Molybdopterin biosynthesis in Naja naja

Class: Cofactor biosynthesis. Proteins placed by automatic annotation (unreviewed entries).

Member: molybdopterin synthase (EC 2.8.1.12). Genes: MOCS2 (A0A8C6VKN4)
  2 [molybdopterin-synthase sulfur-carrier protein]-C-terminal-Gly-aminoethanethioate + cyclic pyranopterin phosphate + H2O = molybdopterin + 2 [molybdopterin-synthase sulfur-carrier protein]-C-terminal Gly-Gly + 2 H(+) [RHEA:26333]
Member: molybdopterin molybdotransferase (EC 2.10.1.1); molybdopterin adenylyltransferase (EC 2.7.7.75). Genes: GPHN (A0A8C6XBW3)
  adenylyl-molybdopterin + molybdate = Mo-molybdopterin + AMP + H(+) [RHEA:35047]
  molybdopterin + ATP + H(+) = adenylyl-molybdopterin + diphosphate [RHEA:31331]
Member: molybdopterin-synthase adenylyltransferase (EC 2.7.7.80); molybdopterin synthase sulfurtransferase (EC 2.8.1.11). Genes: MOCS3 (A0A8C6VHW5)
  [molybdopterin-synthase sulfur-carrier protein]-C-terminal Gly-Gly + ATP + H(+) = [molybdopterin-synthase sulfur-carrier protein]-C-terminal Gly-Gly-AMP + diphosphate [RHEA:43616]
  [molybdopterin-synthase sulfur-carrier protein]-C-terminal Gly-Gly-AMP + S-sulfanyl-L-cysteinyl-[cysteine desulfurase] + AH2 = [molybdopterin-synthase sulfur-carrier protein]-C-terminal-Gly-aminoethanethioate + L-cysteinyl-[cysteine desulfurase] + A + AMP + 2 H(+) [RHEA:48612]
Member: cyclic pyranopterin monophosphate synthase (EC 4.6.1.17); GTP 3',8-cyclase (EC 4.1.99.22). Genes: MOCS1 (A0A8C6Y5N5)
  (8S)-3',8-cyclo-7,8-dihydroguanosine 5'-triphosphate = cyclic pyranopterin phosphate + diphosphate [RHEA:49580]
  GTP + AH2 + S-adenosyl-L-methionine = (8S)-3',8-cyclo-7,8-dihydroguanosine 5'-triphosphate + 5'-deoxyadenosine + L-methionine + A + H(+) [RHEA:49576]
Other members. Genes: MOCS2 (A0A8C6XZS5)
